Sphingomonas sp. gentR

Carbohydrate-active enzymes of this genome, by CAZy family (locus or protein name [GenBank protein]).
Taxonomy ID: 3118768
Lineage: cellular organisms; Bacteria; Pseudomonadati; Pseudomonadota; Alphaproteobacteria; Sphingomonadales; Sphingomonadaceae; Sphingomonas; unclassified Sphingomonas
Glycoside Hydrolases (GH) in 91 proteins; GlycosylTransferases (GT) in 46 proteins; Carbohydrate Esterases (CE) in 3 proteins; Carbohydrate-Binding Modules (CBM) in 13 proteins

GH1 (2): V3I01_03760 [WVW40438.1]; V3I01_06905 [WVW41018.1]
GH2 (7): V3I01_04780 (GalA) [WVW40622.1]; V3I01_16800 [WVW39560.1]; V3I01_17055 [WVW39610.1]; V3I01_05985 [WVW40847.1]; V3I01_10590 [WVW38404.1]; V3I01_10540 (GalA) [WVW38395.1]; V3I01_02115 [WVW40136.1]
GH3 (5): V3I01_04000 [WVW40485.1]; V3I01_07230 [WVW41420.1]; V3I01_09010 [WVW38115.1]; V3I01_10595 [WVW38405.1]; V3I01_11810 [WVW38630.1]
GH9 (1): V3I01_03765 [WVW40439.1]
GH10 (2): V3I01_06550 [WVW40954.1]; V3I01_09020 [WVW38117.1]
GH13 (4): V3I01_10495 [WVW38387.1]; V3I01_07720 (TreY) [WVW41165.1]; V3I01_07435 [WVW41112.1]; V3I01_10490 [WVW38386.1]
GH15 (2): V3I01_07750 [WVW41171.1]; V3I01_14985 [WVW39231.1]
GH16 (1): V3I01_09090 [WVW38130.1]
GH18+CE4+GT2 (1): V3I01_11375 [WVW38551.1]
GH20 (1): V3I01_12430 [WVW38748.1]
GH23 (4): V3I01_09245 [WVW38158.1]; V3I01_08670 [WVW41344.1]; V3I01_17905 [WVW41600.1]; V3I01_00545 [WVW39846.1]
GH24 (1): V3I01_07995 [WVW41217.1]
GH25 (1): V3I01_02540 [WVW40215.1]
GH27 (1): V3I01_03300 [WVW41392.1]
GH27+CBM51 (1): V3I01_09015 [WVW38116.1]
GH29 (2): V3I01_04770 [WVW40620.1]; V3I01_10610 [WVW38408.1]
GH30 (1): V3I01_17060 [WVW39611.1]
GH31 (3): V3I01_15540 [WVW39329.1]; V3I01_03795 [WVW40445.1]; V3I01_05970 [WVW40844.1]
GH35 (2): V3I01_05160 [WVW40690.1]; V3I01_13115 [WVW38881.1]
GH36 (1): V3I01_10850 [WVW38452.1]
GH37 (1): V3I01_15015 (TreF) [WVW39237.1]
GH39 (1): V3I01_06430 [WVW40933.1]
GH39+CBM35+CBM35+CBM35 (1): V3I01_15530 [WVW39327.1]
GH43 (6): V3I01_05945 [WVW40839.1]; V3I01_03750 [WVW40436.1]; V3I01_08995 [WVW38112.1]; V3I01_09110 [WVW38134.1]; V3I01_16170 [WVW39448.1]; V3I01_03295 [WVW40354.1]
GH43+CBM32 (1): V3I01_17045 [WVW39608.1]
GH43+CBM6 (1): V3I01_15525 [WVW39326.1]
GH43+CBM91 (3): V3I01_09025 [WVW38118.1]; V3I01_09030 [WVW38119.1]; V3I01_05960 [WVW40842.1]
GH43+GH43 (1): V3I01_07050 [WVW41044.1]
GH51 (2): V3I01_05670 [WVW40788.1]; V3I01_17050 [WVW39609.1]
GH55 (2): V3I01_07165 [WVW41419.1]; V3I01_07140 [WVW41062.1]
GH67 (1): V3I01_07285 [WVW41086.1]
GH68 (1): V3I01_10740 [WVW38432.1]
GH77 (1): V3I01_07725 (MalQ) [WVW41166.1]
GH84 (1): V3I01_12425 [WVW38747.1]
GH89 (1): V3I01_04790 [WVW40624.1]
GH92 (3): V3I01_06790 [WVW40996.1]; V3I01_10605 [WVW38407.1]; V3I01_06855 [WVW41008.1]
GH95 (1): V3I01_15520 [WVW39325.1]
GH97 (1): V3I01_10500 [WVW38388.1]
GH102 (1): V3I01_03520 [WVW40397.1]
GH103 (1): V3I01_05715 [WVW40796.1]
GH108 (1): V3I01_02135 [WVW40140.1]
GH115 (2): V3I01_09055 [WVW38124.1]; V3I01_04775 [WVW40621.1]
GH125 (1): V3I01_10600 [WVW38406.1]
GH130 (4): V3I01_03880 [WVW40462.1]; V3I01_06655 [WVW40975.1]; V3I01_14535 [WVW39143.1]; V3I01_07440 [WVW41113.1]
GH144 (1): V3I01_04015 [WVW40488.1]
GH146 (2): V3I01_08830 [WVW38081.1]; V3I01_01240 [WVW41367.1]
GH186 (1): V3I01_00390 [WVW39816.1]
GHnc (1): V3I01_18565 [WVW41711.1]
GT1 (2): V3I01_06555 [WVW40955.1]; V3I01_06560 [WVW40956.1]
GT2 (14): V3I01_17835 [WVW39751.1]; V3I01_11505 [WVW41466.1]; V3I01_14835 [WVW39203.1]; V3I01_01130 [WVW39955.1]; V3I01_06530 [WVW40950.1]; V3I01_10645 [WVW38415.1]; V3I01_06975 [WVW41029.1]; V3I01_13130 [WVW38884.1]; V3I01_10630 [WVW38412.1]; V3I01_06535 [WVW40951.1]; V3I01_00385 (MdoH) [WVW39815.1]; V3I01_14840 [WVW39204.1]; V3I01_00360 [WVW39810.1]; V3I01_18095 [WVW41631.1]
GT4 (14): V3I01_17660 [WVW39717.1]; V3I01_17645 [WVW39714.1]; V3I01_10575 [WVW38401.1]; V3I01_14540 [WVW39144.1]; V3I01_11225 [WVW38523.1]; V3I01_06545 [WVW40953.1]; V3I01_10620 [WVW38410.1]; V3I01_06910 (GlF) [WVW41019.1]; V3I01_12365 [WVW41473.1]; V3I01_10635 [WVW38413.1]; V3I01_02600 [WVW40227.1]; V3I01_08305 [WVW41278.1]; V3I01_07430 [WVW41111.1]; V3I01_12995 [WVW38858.1]
GT5 (1): V3I01_14875 (GlgA) [WVW39210.1]
GT20 (1): V3I01_14990 [WVW39232.1]
GT25 (1): V3I01_06580 [WVW40960.1]
GT28 (1): V3I01_11875 (MurG) [WVW38643.1]
GT35 (1): V3I01_14860 [WVW39207.1]
GT39 (1): V3I01_13125 [WVW38883.1]
GT51 (4): V3I01_14650 [WVW39166.1]; V3I01_16675 [WVW39537.1]; V3I01_00125 [WVW41357.1]; V3I01_11180 (MtgA) [WVW38514.1]
GT119 (2): V3I01_11880 [WVW38644.1]; V3I01_09445 (RodA) [WVW38195.1]
GT121 (1): V3I01_12375 [WVW38737.1]
GTnc (2): V3I01_10670 [WVW38420.1]; V3I01_16980 [WVW39595.1]
CE9 (1): V3I01_10545 (NagA) [WVW38396.1]
CE20 (1): V3I01_15435 [WVW39308.1]
CBM48+GH13 (4): V3I01_14865 (GlgB) [WVW39208.1]; V3I01_14885 (GlgX) [WVW39212.1]; V3I01_07735 (GlgX) [WVW41168.1]; V3I01_07730 (TreZ) [WVW41167.1]
CBM50+CBM50 (1): V3I01_09580 [WVW38218.1]
CBM85 (1): V3I01_03790 [WVW40444.1]